A KEGG organism pathway
Organism: Candidatus Paracaedimonas acanthamoebae (Prokaryotes > Bacteria > Alphaproteobacteria > Paracaedimonas)
Projected from a reference pathway through KEGG orthologs, so not all of it need apply to this organism.

## Reactions
* D-Alanine => D-Alanyl-D-alanine. ATP + 2 D-Alanine <=> ADP + Orthophosphate + D-Alanyl-D-alanine (R01150, EC 6.3.2.4). Catalysed by D-alanine-D-alanine ligase: IM40_02865.
* L-Aspartate <=> D-Aspartate (R00491, EC 5.1.1.13). Catalysed by aspartate racemase: IM40_04335, IM40_08885.
* D-Glutamate => UDP-N-acetylmuramoyl-L-alanyl-D-glutamate. ATP + UDP-N-acetylmuramoyl-L-alanine + D-Glutamate <=> ADP + Orthophosphate + UDP-N-acetylmuramoyl-L-alanyl-D-glutamate (R02783, EC 6.3.2.9). Catalysed by UDP-N-acetylmuramoylalanine--D-glutamate ligase: IM40_02840.
* LL-2,6-Diaminoheptanedioate <=> meso-2,6-Diaminoheptanedioate (R02735, EC 5.1.1.7). Catalysed by diaminopimelate epimerase: IM40_04110.

The pathway described above: D-Amino acid metabolism - Candidatus Paracaedimonas acanthamoebae
KEGG pathway caq00470
Class: Metabolism > Metabolism of other amino acids
